A KEGG organism pathway
Organism: Rhodothermaceae bacterium RA (Prokaryotes > Bacteria > Rhodothermota > unclassified Rhodothermaceae)
Projected from a reference pathway through KEGG orthologs, so not all of it need apply to this organism.

## Reactions
L-Tyrosine <=> 3-(4-Hydroxyphenyl)pyruvate. L-Tyrosine + 2-Oxoglutarate <=> 3-(4-Hydroxyphenyl)pyruvate + L-Glutamate (R00734, EC 2.6.1.1, 2.6.1.9). Catalysed by aspartate aminotransferase: AWN76_010235; histidinol-phosphate aminotransferase: AWN76_016760.
3-(4-Hydroxyphenyl)pyruvate => Homogentisate. 3-(4-Hydroxyphenyl)pyruvate + Oxygen <=> Homogentisate + CO2 (R02521, EC 1.13.11.27). Catalysed by 4-hydroxyphenylpyruvate dioxygenase: AWN76_008455.
Homogentisate => 4-Maleylacetoacetate. Homogentisate + Oxygen <=> 4-Maleylacetoacetate (R02519, EC 1.13.11.5). Catalysed by homogentisate 1,2-dioxygenase: AWN76_008450.
L-Tyrosine <=> Phenol. L-Tyrosine + H2O <=> Phenol + Pyruvate + Ammonia (R00728, EC 4.1.99.2). Catalysed by tyrosine phenol-lyase: AWN76_012460.
3,4-Dihydroxyphenylethyleneglycol <=> 3,4-Dihydroxymandelaldehyde. 3,4-Dihydroxyphenylethyleneglycol + NAD+ <=> 3,4-Dihydroxymandelaldehyde + NADH + H+ (R04880, EC 1.1.1.1). Catalysed by alcohol dehydrogenase, propanol-preferring: AWN76_005450.

This pathway is Tyrosine metabolism - Rhodothermaceae bacterium RA.
KEGG pathway rbar00350
Class: Metabolism > Amino acid metabolism
